Peptidoglycan biosynthesis in Tenacibaculum aiptasiae

Class: Cell wall biogenesis. Proteins placed by automatic annotation (unreviewed entries).

Member: D-alanine--D-alanine ligase (EC 6.3.2.4). Genes: ddl (F7018_17515, A0A7J5A6J4)
  2 D-alanine + ATP = D-alanyl-D-alanine + ADP + phosphate + H(+) [RHEA:11224]
Member: UDP-N-acetylmuramate dehydrogenase (EC 1.3.1.98). Genes: murB (F7018_08685, A0A7J5AM66)
  UDP-N-acetyl-alpha-D-muramate + NADP(+) = UDP-N-acetyl-3-O-(1-carboxyvinyl)-alpha-D-glucosamine + NADPH + H(+) [RHEA:12248]
Member: glutamate racemase (EC 5.1.1.3). Genes: murI (F7018_10340, A0A7J5AJZ4)
  L-glutamate = D-glutamate [RHEA:12813]
Member: UDP-N-acetylmuramoyl-L-alanine--D-glutamate ligase (EC 6.3.2.9). Genes: murD (F7018_15495, A0A7J5A8K0)
  UDP-N-acetyl-alpha-D-muramoyl-L-alanine + D-glutamate + ATP = UDP-N-acetyl-alpha-D-muramoyl-L-alanyl-D-glutamate + ADP + phosphate + H(+) [RHEA:16429]
Member: UDP-N-acetylglucosamine 1-carboxyvinyltransferase (EC 2.5.1.7). Genes: murA (F7018_04740, A0A7J5APW7)
  phosphoenolpyruvate + UDP-N-acetyl-alpha-D-glucosamine = UDP-N-acetyl-3-O-(1-carboxyvinyl)-alpha-D-glucosamine + phosphate [RHEA:18681]
Member: UDP-N-acetylmuramate--L-alanine ligase (EC 6.3.2.8). Genes: murC (F7018_15480, A0A7J5A8P1)
  UDP-N-acetyl-alpha-D-muramate + L-alanine + ATP = UDP-N-acetyl-alpha-D-muramoyl-L-alanine + ADP + phosphate + H(+) [RHEA:23372]
Member: UDP-N-acetylmuramoyl-L-alanyl-D-glutamate--2,6-diaminopimelate ligase (EC 6.3.2.13). Genes: murE (F7018_15505, A0A7J5A8J8)
  UDP-N-acetyl-alpha-D-muramoyl-L-alanyl-D-glutamate + meso-2,6-diaminopimelate + ATP = UDP-N-acetyl-alpha-D-muramoyl-L-alanyl-gamma-D-glutamyl-meso-2,6-diaminopimelate + ADP + phosphate + H(+) [RHEA:23676]
Member: UDP-N-acetylmuramoyl-tripeptide--D-alanyl-D-alanine ligase (EC 6.3.2.10). Genes: murF (F7018_17390, A0A7J5A6Y7)
  D-alanyl-D-alanine + UDP-N-acetyl-alpha-D-muramoyl-L-alanyl-gamma-D-glutamyl-meso-2,6-diaminopimelate + ATP = UDP-N-acetyl-alpha-D-muramoyl-L-alanyl-gamma-D-glutamyl-meso-2,6-diaminopimeloyl-D-alanyl-D-alanine + ADP + phosphate + H(+) [RHEA:28374]
Member: phospho-N-acetylmuramoyl-pentapeptide-transferase (EC 2.7.8.13). Genes: mraY (F7018_15500, A0A7J5A8J7)
  UDP-N-acetyl-alpha-D-muramoyl-L-alanyl-gamma-D-glutamyl-meso-2,6-diaminopimeloyl-D-alanyl-D-alanine + di-trans,octa-cis-undecaprenyl phosphate = di-trans,octa-cis-undecaprenyl diphospho-N-acetyl-alpha-D-muramoyl-L-alanyl-D-glutamyl-meso-2,6-diaminopimeloyl-D-alanyl-D-alanine + UMP [RHEA:28386]
Member: undecaprenyldiphospho-muramoylpentapeptide beta-N-acetylglucosaminyltransferase (EC 2.4.1.227). Genes: murG (F7018_15485, A0A7J5A8X7)
  di-trans,octa-cis-undecaprenyl diphospho-N-acetyl-alpha-D-muramoyl-L-alanyl-D-glutamyl-meso-2,6-diaminopimeloyl-D-alanyl-D-alanine + UDP-N-acetyl-alpha-D-glucosamine = di-trans,octa-cis-undecaprenyl diphospho-[N-acetyl-alpha-D-glucosaminyl-(1->4)]-N-acetyl-alpha-D-muramoyl-L-alanyl-D-glutamyl-meso-2,6-diaminopimeloyl-D-alanyl-D-alanine + UDP + H(+) [RHEA:31227]
